Regulon: LOC104800326 targets
Species: Tarenaya hassleriana
Database: PlantRegMap
Product: NAC domain-containing protein 83-like
Method: promoter motif matches that lie in conserved elements or pass the FunTFBS conservation filter

Targets with a functional binding site (FunTFBS) (21):
LOC104798510, LOC104799156, LOC104801058, LOC104801492, LOC104806638, LOC104807345, LOC104810751, LOC104811434, LOC104811521, LOC104811763, LOC104813076, LOC104816077, LOC104816801, LOC104817607, LOC104820702, LOC104820742, LOC104822510, LOC104822868, LOC104823522, LOC104824384, LOC104825386

Targets with a motif in a conserved element (65):
LOC104798927, LOC104799340, LOC104800043, LOC104801033, LOC104801063, LOC104801064, LOC104801861, LOC104802237, LOC104802406, LOC104802407, LOC104802601, LOC104802698, LOC104803387, LOC104803588, LOC104804185, LOC104805059, LOC104805180, LOC104805793, LOC104805810, LOC104806220, LOC104806256, LOC104806920, LOC104807451, LOC104807605, LOC104809538,
LOC104809589, LOC104809685, LOC104810750, LOC104810848, LOC104812188, LOC104812260, LOC104813777, LOC104814297, LOC104814298, LOC104815607, LOC104815920, LOC104816262, LOC104816589, LOC104816684, LOC104817154, LOC104817469, LOC104817720, LOC104817906, LOC104818228, LOC104818340, LOC104819102, LOC104819590, LOC104819905, LOC104820854, LOC104821180,
LOC104822377, LOC104822735, LOC104823271, LOC104823835, LOC104824844, LOC104825024, LOC104825089, LOC104825091, LOC104825480, LOC104825865, LOC104826187, LOC104826915, LOC104827261, LOC104827482, TRNAE-CUC
